Riboflavin biosynthesis in Zoogloea oleivorans

Class: Cofactor biosynthesis. Proteins placed by automatic annotation (unreviewed entries).

Sub-pathway: 2-hydroxy-3-oxobutyl phosphate from D-ribulose 5-phosphate
Step 1 of 1: 3,4-dihydroxy-2-butanone-4-phosphate synthase (EC 4.1.99.12). Genes: ribB (ETQ85_05220, A0A6C2D480)
  D-ribulose 5-phosphate = (2S)-2-hydroxy-3-oxobutyl phosphate + formate + H(+) [RHEA:18457]

Sub-pathway: 5-amino-6-(D-ribitylamino)uracil from GTP
Step 1 of 4: GTP cyclohydrolase II (EC 3.5.4.25). Genes: ribA (ETQ85_16055, A0A6C2CLC8)
  GTP + 4 H2O = 2,5-diamino-6-hydroxy-4-(5-phosphoribosylamino)-pyrimidine + formate + 2 phosphate + 3 H(+) [RHEA:23704]
Step 2 of 4: diaminohydroxyphosphoribosylaminopyrimidine deaminase (EC 3.5.4.26); 5-amino-6-(5-phosphoribosylamino)uracil reductase (EC 1.1.1.193). Genes: ribD (ETQ85_17025, A0A6C2CMK0)
  2,5-diamino-6-hydroxy-4-(5-phosphoribosylamino)-pyrimidine + H2O + H(+) = 5-amino-6-(5-phospho-D-ribosylamino)uracil + NH4(+) [RHEA:21868]
  5-amino-6-(5-phospho-D-ribitylamino)uracil + NADP(+) = 5-amino-6-(5-phospho-D-ribosylamino)uracil + NADPH + H(+) [RHEA:17845]

Sub-pathway: riboflavin from 2-hydroxy-3-oxobutyl phosphate and 5-amino-6-(D-ribitylamino)uracil
Step 1 of 2: 6,7-dimethyl-8-ribityllumazine synthase (EC 2.5.1.78). Genes: ribH (ETQ85_05225, A0A6C2D5C0)
  (2S)-2-hydroxy-3-oxobutyl phosphate + 5-amino-6-(D-ribitylamino)uracil = 6,7-dimethyl-8-(1-D-ribityl)lumazine + phosphate + 2 H2O + H(+) [RHEA:26152]
